# Cyanoamino acid metabolism - Agrobacterium fabrum
KEGG pathway atu00460
Organism: Agrobacterium fabrum (Prokaryotes > Bacteria > Alphaproteobacteria > Agrobacterium)
The steps and any description are KEGG's general ones. This genome's genes are matched to them by orthology.
Class: Metabolism > Metabolism of other amino acids

Reactions:
  L-Asparagine => L-Aspartate. L-Asparagine + H2O <=> L-Aspartate + Ammonia (R00485, EC 3.5.1.1). Catalysed by L-asparaginase: ansA (Atu3791); L-asparaginase / beta-aspartyl-peptidase: asg (Atu3044).
  3-Cyano-L-alanine => gamma-Glutamyl-beta-cyanoalanine. 3-Cyano-L-alanine + L-Glutamate <=> gamma-Glutamyl-beta-cyanoalanine + H2O (R03970, EC 2.3.2.2). Catalysed by gamma-glutamyltranspeptidase / glutathione hydrolase: ggt (Atu4722), ggt (Atu5507).
  3-Aminopropiononitrile => gamma-Glutamyl-beta-aminopropiononitrile. 3-Aminopropiononitrile + L-Glutamate <=> gamma-Glutamyl-beta-aminopropiononitrile + H2O (R03971, EC 2.3.2.2). Catalysed by gamma-glutamyltranspeptidase / glutathione hydrolase: ggt.
  Dhurrin => (S)-4-Hydroxymandelonitrile. Dhurrin + H2O <=> (S)-4-Hydroxymandelonitrile + beta-D-Glucose (R10035, EC 3.2.1.21). Catalysed by beta-glucosidase: bgl (Atu4485).
  Glycine <=> L-Serine. 5,10-Methylenetetrahydrofolate + Glycine + H2O <=> Tetrahydrofolate + L-Serine (R00945, EC 2.1.2.1). Catalysed by glycine hydroxymethyltransferase: glyA (Atu1165), glyA (Atu4314).
  Prunasin => Mandelonitrile. Prunasin + H2O <=> Mandelonitrile + D-Glucose (R02558, EC 3.2.1.21). Catalysed by beta-glucosidase: bgl.
  Amygdalin => Prunasin. Prunasin + D-Glucose <=> Amygdalin + H2O (R02985, EC 3.2.1.21). Catalysed by beta-glucosidase: bgl.
  Lotaustralin => (2R)-2-Hydroxy-2-methylbutanenitrile. Lotaustralin + H2O <=> (2R)-2-Hydroxy-2-methylbutanenitrile + beta-D-Glucose (R10039, EC 3.2.1.21). Catalysed by beta-glucosidase: bgl.
  Linamarin => Acetone cyanohydrin. Linamarin + H2O <=> Acetone cyanohydrin + beta-D-Glucose (R10040, EC 3.2.1.21). Catalysed by beta-glucosidase: bgl.
